# Streptomycin biosynthesis - Rhodocyclaceae bacterium Thauera-like
KEGG pathway rbh00521
Organism: Rhodocyclaceae bacterium Thauera-like (Prokaryotes > Bacteria > Betaproteobacteria > unclassified Rhodocyclaceae)
The steps and any description are KEGG's general ones. This genome's genes are matched to them by orthology.
Class: Metabolism > Biosynthesis of other secondary metabolites

[dTDP-L-Rha biosynthesis, Glc-1P => dTDP-L-Rha (module M00793, complete in this genome)]
1. D-Glucose 1-phosphate => dTDP-glucose. dTTP + D-Glucose 1-phosphate <=> Diphosphate + dTDP-glucose (R02328, EC 2.7.7.24). Catalysed by glucose-1-phosphate thymidylyltransferase: B4966_01860.
2. dTDP-glucose => dTDP-4-oxo-6-deoxy-D-glucose. dTDP-glucose <=> dTDP-4-oxo-6-deoxy-D-glucose + H2O (R06513, EC 4.2.1.46). Catalysed by dTDP-glucose 4,6-dehydratase: B4966_00710.
3. dTDP-4-oxo-6-deoxy-D-glucose <=> dTDP-4-dehydro-beta-L-rhamnose (R06514, EC 5.1.3.13). Catalysed by dTDP-4-dehydrorhamnose 3,5-epimerase: B4966_01855.
4. dTDP-4-dehydro-beta-L-rhamnose => dTDP-L-rhamnose. dTDP-L-rhamnose + NADP+ <=> dTDP-4-dehydro-beta-L-rhamnose + NADPH + H+ (R02777, EC 1.1.1.133). Catalysed by dTDP-4-dehydrorhamnose reductase: B4966_00715.

[Further reactions]
- D-Glucose 1-phosphate <=> D-Glucose 6-phosphate (R08639, EC 5.4.2.2). Catalysed by phosphomannomutase / phosphoglucomutase: B4966_03420.
- 1D-myo-Inositol 3-phosphate => myo-Inositol. 1D-myo-Inositol 3-phosphate + H2O <=> myo-Inositol + Orthophosphate (R01187, EC 3.1.3.25). Catalysed by myo-inositol-1(or 4)-monophosphatase: B4966_07390, B4966_03730.

[Modules complete in this genome]
- dTDP-L-Rha biosynthesis, Glc-1P => dTDP-L-Rha (M00793)
